Glycogen biosynthesis in Scheffersomyces stipitis CBS 6054

Class: Glycan biosynthesis. Proteins placed by automatic annotation (unreviewed entries).

Member: glycogen(starch) synthase (EC 2.4.1.11). Genes: GSY1 (PICST_81231, A3GH46)
  [(1->4)-alpha-D-glucosyl](n) + UDP-alpha-D-glucose = [(1->4)-alpha-D-glucosyl](n+1) + UDP + H(+) [RHEA:18549]
Other members. Genes: GLC3 (PICST_88710, A3LQS2)
